Protein translocation > peroxisome > PEX19 insertion system > membrane anchor component PEX3
Spirodela polyrhiza, MapMan bin assignment (PLAZA 5.0)

Identifier: 23.4.2.2
Parent bin: Protein translocation > peroxisome > PEX19 insertion system

Genes assigned to this bin (1):
- Spipo14G0039400
